Chorismate biosynthesis in Actinopolyspora saharensis

Class: Metabolic intermediate biosynthesis. Proteins placed by automatic annotation (unreviewed entries).

Sub-pathway: chorismate from D-erythrose 4-phosphate and phosphoenolpyruvate
Step 1 of 7: 3-deoxy-7-phosphoheptulonate synthase (EC 2.5.1.54). Genes: SAMN04489718_0053 (A0A1H0XW27), SAMN04489718_2950 (A0A1H1FBK8)
  D-erythrose 4-phosphate + phosphoenolpyruvate + H2O = 7-phospho-2-dehydro-3-deoxy-D-arabino-heptonate + phosphate [RHEA:14717]
Step 2 of 7: 3-dehydroquinate synthase (EC 4.2.3.4). Genes: aroB (SAMN04489718_0235, A0A1H0Y5G1)
  7-phospho-2-dehydro-3-deoxy-D-arabino-heptonate = 3-dehydroquinate + phosphate [RHEA:21968]
Step 3 of 7: 3-dehydroquinate dehydratase (EC 4.2.1.10). Genes: aroQ (SAMN04489718_0236, A0A1H0Y627)
  3-dehydroquinate = 3-dehydroshikimate + H2O [RHEA:21096]
Step 5 of 7: shikimate kinase (EC 2.7.1.71). Genes: aroK (SAMN04489718_0234, A0A1H0Y5M8)
  shikimate + ATP = 3-phosphoshikimate + ADP + H(+) [RHEA:13121]
Step 6 of 7: 3-phosphoshikimate 1-carboxyvinyltransferase (EC 2.5.1.19). Genes: aroA (SAMN04489718_2399, A0A1H1E6S1)
  3-phosphoshikimate + phosphoenolpyruvate = 5-O-(1-carboxyvinyl)-3-phosphoshikimate + phosphate [RHEA:21256]
Step 7 of 7: chorismate synthase (EC 4.2.3.5). Genes: aroC (SAMN04489718_0233, A0A1H0Y5L7)
  5-O-(1-carboxyvinyl)-3-phosphoshikimate = chorismate + phosphate [RHEA:21020]
